Organism: Geobacter pickeringii. Proteins placed by automatic annotation (unreviewed entries).

Member: tRNA (guanine(46)-N(7))-methyltransferase (EC 2.1.1.33). Genes: trmB (GPICK_13895, A0A0B5BCS6)
  guanosine(46) in tRNA + S-adenosyl-L-methionine = N(7)-methylguanosine(46) in tRNA + S-adenosyl-L-homocysteine [RHEA:42708]

Pathway: N(7)-methylguanine-tRNA biosynthesis (trna modification) in Geobacter pickeringii.
